Thiamine diphosphate biosynthesis in Puma concolor

Class: Cofactor biosynthesis. Proteins placed by automatic annotation (unreviewed entries).

Sub-pathway: thiamine diphosphate from thiamine
Step 1 of 1. Genes: TPK1 (A0A6P6ICF1)
  thiamine + UTP = thiamine diphosphate + UMP + H(+) [RHEA:79423]

Not placed at a step:
Other members. Genes: TPK1 (A0A6P6IFR5)
